L-alanine degradation via transaminase pathway in Fregata magnificens

Class: Amino-acid degradation. Proteins placed by automatic annotation (unreviewed entries).

Sub-pathway: pyruvate from L-alanine
Step 1 of 1: alanine transaminase (EC 2.6.1.2). Genes: Gpt2_1 (FREMAG_R00457, A0A850W2A5), Gpt2_0 (FREMAG_R14167, A0A850W494)
  L-alanine + 2-oxoglutarate = pyruvate + L-glutamate [RHEA:19453]
